Protein export - Streptomyces spectabilis
KEGG pathway sspb03060
Organism: Streptomyces spectabilis (Prokaryotes > Bacteria > Actinomycetota > Streptomyces)
The steps and any description are KEGG's general ones. This genome's genes are matched to them by orthology.
Class: Genetic Information Processing > Folding, sorting and degradation

[Genes]
* secY (CP982_25320): preprotein translocase subunit SecY [K03076]
* secE (CP982_25125): preprotein translocase subunit SecE [K03073]
* secG (CP982_11375): preprotein translocase subunit SecG [K03075]
* secD (CP982_08895): protein translocase subunit SecD [K03072]
* secF (CP982_08890): protein translocase subunit SecF [K03074]
* secD (CP982_04855): protein translocase subunit SecD [K12257]
* yajC (CP982_08900): preprotein translocase subunit YajC [K03210]
* yidC (CP982_16970): membrane protein insertase YidC [K03217]
* yidC (CP982_21605): membrane protein insertase YidC [K03217]
* secA (CP982_17800): preprotein translocase subunit SecA [K03070; EC 7.4.2.8]
* CP982_29870: signal recognition particle protein [K03106; EC 3.6.5.4]
* ffs (CP982_20885): signal recognition particle sRNA small type [K01983]
* ftsY (CP982_29840): signal recognition particle-docking protein FtsY [K03110]
* CP982_12475: ArsA family ATPase [K01551; EC 7.3.2.7, 7.3.-.-]
* CP982_09510: Sec-independent protein translocase subunit TatA [K03116]
* CP982_27320: Sec-independent protein translocase subunit TatB [K03117]
* tatC (CP982_09505): twin-arginine translocase subunit TatC [K03118]
* lepB (CP982_29920): signal peptidase I [K03100; EC 3.4.21.89]
* lepB (CP982_29925): signal peptidase I [K03100; EC 3.4.21.89]
* lepB (CP982_29930): signal peptidase I [K03100; EC 3.4.21.89]
* lepB (CP982_29935): signal peptidase I [K03100; EC 3.4.21.89]
* CP982_12175: signal peptidase II [K03101; EC 3.4.23.36]
